GlycosylTransferase family GT1 (part 1 of 2)

CAZy family.
Activities in Family: C-glycosyltransferase (EC 2.4.-.-); Hexosyltransferases (EC 2.4.1.-); TDP-D-desosamine: macrolide D-desosaminyltransferase (EC 2.4.1.-); UDP-Arap: flavone-C-arabinosytransferase (EC 2.4.1.-); UDP-Gal: QA-Mono β-Galactosyltransferase (EC 2.4.1.-); UDP-Glc: 6-hydroxyflavone β-glucosyltransferase (EC 2.4.1.-); UDP-Glc: 7-deoxyloganetic acid β-glucosyltransferase (EC 2.4.1.-); UDP-Glc: 7-deoxyloganetin β-glucosyltransferase (EC 2.4.1.-); UDP-Glc: Labdane diterpene β-glucosyl transferase (EC 2.4.1.-); UDP-Glc: anthocyanin 5-O-β-glucosyltransferase (EC 2.4.1.-); UDP-Glc: β-glucosyltransferase (EC 2.4.1.-); UDP-Glc: cinnamoyl O-β-glucosyltransferase (EC 2.4.1.-); UDP-Glc: ecdysteroid β-glucosyltransferase (EC 2.4.1.-); UDP-Glc: flavone 3'-O-β-glucosyltransferase (EC 2.4.1.-); UDP-Glc: flavone 4'-O-β-glucosyltransferase (EC 2.4.1.-); UDP-Glc: flavone-C-glucosyltransferase (EC 2.4.1.-); UDP-Glc: flavonol-3-O-glucoside β-1,2-glucosyltransferase (EC 2.4.1.-); UDP-Glc: gallic acid 1-O-β-glycosyltransferase (EC 2.4.1.-); UDP-Glc: hydroxycinnamic acid O-β-glucosyltransferase (EC 2.4.1.-); UDP-Glc: oleandomycin β-glucosyltransferase (EC 2.4.1.-); UDP-Glc: resveratrol O-β-glucosyltransferase (EC 2.4.1.-); UDP-Glc: salicylic acid β-glucosyltransferase (EC 2.4.1.-); UDP-Glc: steviol β-glucosyltransferase (EC 2.4.1.-); UDP-Glc: steviolbioside β-glucosyltransferase (EC 2.4.1.-); UDP-Glc: stevioside β-glucosyltransferase (EC 2.4.1.-); UDP-GlcA: (exopolysaccharide) β-1,4-glucuronosyltransferase (EC 2.4.1.-); UDP-GlcA: anthocyanin-3-O-glucoside β-glucuronosyltransferase (EC 2.4.1.-); UDP-L-Rha: phenylethanoid glucoside α-1,3-L-rhamnosyltransferase (EC 2.4.1.-); UDP-Rha: QA-Di aL-Rhamnosyltransferase (EC 2.4.1.-); UDP-Xyl: QA-Di β-Xylosyltransferase (EC 2.4.1.-); UDP-bL-Rha: mannobioside aL-Rhamnosyl transferase (EC 2.4.1.-); [inverting] UDP-Glc: carvacrol 3-O-β-glucosyltransferase (EC 2.4.1.-); [inverting] UDP-Glc: geraniol O-β-glucosyltransferase (EC 2.4.1.-); [inverting] UDP-GlcA: [flavone] scutellarein 7-O-β-glucuronosyltransferase (EC 2.4.1.-); [inverting] UDP-GlcA: flavone 7-O-β-glucuronyltransferase (EC 2.4.1.-); [inverting] UDP-L-Rha: flavonoid α-L-rhamnosyltransferase (EC 2.4.1.-); [inverting] β-1,6-glucosyltransferase (EC 2.4.1.-); [inverting] dTDP-L-Rha: α-L-rhamnosyltransferase (EC 2.4.1.-); α-L-rhodinosyltransferase (EC 2.4.1.-); β-1,2-glucosyltransferase (EC 2.4.1.-); β-olivosyltransferase (EC 2.4.1.-); Anthocyanidin 3-O-glucosyltransferase (EC 2.4.1.115); UDP-Glc: sinapate 1,O-β-glucosyltransferase (EC 2.4.1.120); Indole-3-acetate β-glucosyltransferase (EC 2.4.1.121); UDP-Glc: scopoletin 7-O-β-glucosyltransferase (EC 2.4.1.128); Flavonol-3-O-glucoside L-rhamnosyltransferase (EC 2.4.1.159); UDP-GlcA: β-glucuronosyltransferase (EC 2.4.1.17); Isoflavone 7-O-glucosyltransferase (EC 2.4.1.170); UDP-Glc: sterol β-1,3-glucosyltransferase (EC 2.4.1.173); UDP-Glc: cinnamate β-glucosyltransferase (EC 2.4.1.177); [inverting] UDP-Glc: flavanone 7-O-β-glucosyltransferase (EC 2.4.1.185); [inverting] UDP-GlcA: [flavone] luteolin 7-O-β-glucuronosyltransferase (EC 2.4.1.189); UDP-Glc: 4-hydroxybenzoate 4,O-β-glucosyltransferase (EC 2.4.1.194); UDP-Glc: N-hydroxythioamide S-β-glucosyltransferase (EC 2.4.1.195); UDP-Glc: benzoxazinoid β-glucosyltransferase (EC 2.4.1.202); UDP-Glc: trans-zeatin O-β-glucosyltransferase (EC 2.4.1.203); UDP-Glc: limonoid β-glucosyltransferase (EC 2.4.1.210); UDP-Glc: cis-zeatin O-β-glucosyltransferase (EC 2.4.1.215); Kaempferol 3-O-galactosyltransferase (EC 2.4.1.234); [inverting] UDP-Glc: flavonol 7-O-β-glucosyltransferase (EC 2.4.1.237); UDP-Glc: anthocyanin 3'-O-β-glucosyltransferase (EC 2.4.1.238); [inverting] UDP-GlcA: [flavone] baicalein 7-O-β-glucuronosyltransferase (EC 2.4.1.253); UDP-Glc: zeaxanthin glucosyltransferase (EC 2.4.1.276); UDP-Glc: chalcone 4′-O-β-glucosyltransferase (EC 2.4.1.286); α-L-noviosyltransferase (EC 2.4.1.302); [inverting] UDP-Glc: phenol β-glucosyltransferase (EC 2.4.1.35); 2-hydroxyflavanone C-glucosyltransferase (EC 2.4.1.360); [inverting] UDP-Glc: protopanaxadiol-type ginsenoside 3-O-glucosyltransferase (EC 2.4.1.364); [inverting] UDP-Glc: 3-O-glucosyl-protopanaxadiol-type ginsenoside 2'-O-glucosyltransferase (EC 2.4.1.365); [inverting] UDP-Gal: N-acylsphingosine 1-β-galactosyltransferase (EC 2.4.1.47); UDP-Glc: flavone 7-O-β-glucosyltransferase (EC 2.4.1.81); UDP-Glc: p-hydroxymandelonitrile-O-glucosyltransferase (EC 2.4.1.85); UDP-Glc: flavonol 3-O-β-glucosyltransferase (EC 2.4.1.91); Pentosyltransferases (EC 2.4.2.-); UDP-Apif: flavonoid 3-O-glucoside β-1,2-apiosyltransferase (EC 2.4.2.-); UDP-Xyl: gentisic acid O-β-xylosyltransferase (EC 2.4.2.-); [inverting] UDP-Xyl: geranyl-β-glucopyranoside β-1,6-xylosyltransferase (EC 2.4.2.-); UDP-Apif: flavone β-apiosyltransferase (EC 2.4.2.25); UDP-Xyl: zeatin O-β-xylosyltransferase (EC 2.4.2.40);
Mechanism: Inverting
3D Structure Status: GT-B
Note: Distantly related to family GT28; several members of this family are made of two subunits (for instance Alg13 and Alg14 in Saccharomyces); the complete enzyme has been reconstituted whenever possible, and appears with the two subunit names separated by a + sign and with the N-terminal subunit followed by the C-terminal one

Characterized enzymes:
UDP-Glc: isoflavonoid β-glucosyltransferase (YjiC;BLi01948;BL00446), EC 2.4.1.- - Bacillus licheniformis DSM 13 = ATCC 14580; GenBank AAU40842.1; UniProt Q65JC2
UDP-Glc: steviolglucoside β-glucosyltransferase (YojK; EQZ01_10960), EC 2.4.1.- - Bacillus subtilis SRCM103571; GenBank QAT46148.1; UniProt O31853; PDB 7VM0, 8H5D
β-glucosyltransferase (Ngt-1;BK741_28350), EC 2.4.1.- - Bacillus thuringiensis serovar iberica BGSC 4BW1; GenBank OUB41797.1; PDB 10ZG
tiacumicin 2-O-methyl-d-rhamnosyltransferase (TiaG2), EC 2.4.1.- - Dactylosporangium aurantiacum subsp. hamdenensis NRRL 18085; GenBank ADU85989.1; UniProt E9LIN1
tiacumicin 5-C-methyl-d-rhamnosyltransferase (TiaG1), EC 2.4.1.- - Dactylosporangium aurantiacum subsp. hamdenensis NRRL 18085; GenBank ADU86026.1; UniProt E9LIM2
UDP-Glc: Ent C-glucosyltransferase (IroB;c1254), EC 2.4.-.- - Escherichia coli CFT073; GenBank AAN79728.1; UniProt A0A0H2V630
UDP-Glc: cinnamoyl O-β-glucosyltransferase, EC 2.4.1.- - Kitasatospora sp.; GenBank QDJ74280.1; UniProt A0A514S208; PDB 6J31, 6J32
dTDP-D-desosamine: 3-α-mycarosylerythronolide B desosaminyltransferase (MegCIII), EC 2.4.1.- - Micromonospora megalomicea; GenBank CAC37820.1; UniProt Q9F826
SaqAE1 (L-rhodinose) α-1,4-L-rhodinosyltransferase (SaqGT1), EC 2.4.1.- - Micromonospora sp. Tu 6368; GenBank ABO27084.1; UniProt A4GV04, C4NYK7
aquayamycin α-L-rhodinosyltransferase (SaqGT2), EC 2.4.1.- - Micromonospora sp. Tu 6368; GenBank ABO27085.1; UniProt A4GV05, C4NYK9
SaqAE3 (L-rhodinose) β-1,4A-olivosyltransferase (SaqGT3), EC 2.4.1.- - Micromonospora sp. Tu 6368; GenBank ABO27086.1; UniProt A4GV06, C4NYL0
UDP-Glc: zeaxanthin glucosyltransferase (CrtX;Ugt101), EC 2.4.1.276 - Pantoea agglomerans Eho10; GenBank AAA64979.1; UniProt Q01330
zeaxanthin glucosyltransferase (CrtX), EC 2.4.1.276 - Pantoea ananatis; GenBank BAA14125.1; UniProt P21686
dTDP-L-Rha: 3-(3-hydroxyalkanoyloxy)alkanoate β-3O-rhamnosyltransferase 1 (subunit B) (RhlB), EC 2.4.1.- - Pseudomonas aeruginosa DSM2659 / PG201; GenBank AAA62129.1; UniProt Q51560
dTDP-L-Rha: 3-(3-hydroxyalkanoyloxy)alkanoate β-3O-rhamnosyltransferase (RhlB; PA3478), EC 2.4.1.- - Pseudomonas aeruginosa PAO1; GenBank AAG06866.1; UniProt Q9HYD1
TDP-desosamine: α-mycarosyl erythronolide B desosaminyltransferase (EryCIII;SACE_0726), EC 2.4.1.- - Saccharopolyspora erythraea NRRL 2338; GenBank CAA74710.1; UniProt A4F7P3, O54224; PDB 2YJN
TDP-β-L-Rha: spinosyn 9-O-α-L-rhamnosyltransferase (SpnG), EC 2.4.1.- - Saccharopolyspora spinosa NRLL18537; GenBank AAG23268.1; UniProt Q9ALM8; PDB 3TSA, 3UYK, 3UYL
UDP-GlcA: (gellan) α-Glc-PP-C55 β-1,4-glucuronosyltransferase (GelK), EC 2.4.1.- - Sphingomonas elodea ATCC 31461; GenBank AAP57686.1; UniProt Q7X2M3
β-1,4-glucuronosyltransferase (GelK), EC 2.4.1.- - Sphingomonas elodea ATCC31461; GenBank AAG59805.1; UniProt Q7X2M3, Q9APE1
UDP-GlcA: [EPS] glucosyl-PPI β-1,4-glucuronosyltransferase (SpsK), EC 2.4.1.- - Sphingomonas sp. S88; GenBank AAC44060.1; UniProt P74819
UDP-Glc: oleandomycin glycosyltransferase (OleD;UGT102A2), EC 2.4.1.- - Streptomyces antibioticus ATCC 11891 DSM 40868; GenBank ABA42119.2; UniProt Q3HTL6, Q53685; PDB 2IYF, 4M60, 4M7P, 4M83, 7XX4
premithramycin A1 D-olivosyltransferase (MtmGIII), EC 2.4.1.- - Streptomyces argillaceus ATCC12956; GenBank AAD55583.1; UniProt Q194P9, Q9RQR5
premithramycinone D-olivosyltransferase (MtmGIV), EC 2.4.1.- - Streptomyces argillaceus ATCC12956; GenBank AAD55582.1; UniProt Q194Q0, Q9RQR6
3A-Deolivosylpremithramycin B D-olivosyltransferase (premithramycin B synthase) (MtmGII), EC 2.4.1.- - Streptomyces argillaceus ATCC12956; GenBank AAC64927.1; UniProt O87479, Q194P6
D-olivosyltransferase (MtmGI), EC 2.4.1.- - Streptomyces argillaceus ATCC12956; GenBank AAC64928.1; UniProt O87480, Q194P5
TDP-L-noviose: novobiocic acid α-L-noviosyltransferase (NovM), EC 2.4.1.302 - Streptomyces caeruleus NCIB 11891; GenBank AAF67506.1; UniProt Q9L9F5
GDP-mycosamine: natamycinolide [macrolide] β-mycosaminyltransferase (ScnK), EC 2.4.1.- - Streptomyces chattanoogensis L10; GenBank ADD85130.2; UniProt D4P8Q9
8-O-tetrangulol β-D-olivosyltransferase (LanGT2), EC 2.4.1.- - Streptomyces cyanogenus S136; GenBank AAD13553.1; UniProt Q9ZGC0; PDB 4RIE, 4RIF, 4RIG, 4RIH, 4RII
olivosyltransferase (LanGT1), EC 2.4.1.- - Streptomyces cyanogenus S136; GenBank AAD13555.1; UniProt Q9ZGB8
olivosyltransferase (LanGT3), EC 2.4.1.- - Streptomyces cyanogenus S136; GenBank AAD13559.1; UniProt Q9ZGB4
L-rhodinosyltransferase (LanGT4), EC 2.4.1.- - Streptomyces cyanogenus S136; GenBank AAD13562.1; UniProt Q9ZGB1
TDP-L-Rha: CBS000020 α-L-rhamnosyltransferase (aranciamycin synthase) (AraGT;Orf21), EC 2.4.1.- - Streptomyces echinatus SSP. AFGHANENSIS TU303 DSM 40730; GenBank ABL09968.1; UniProt A1C188
C-12β-L-rhodinosyltransferase (UrdGT1a), EC 2.4.1.- - Streptomyces fradiae T#2717; GenBank AAF00214.1; UniProt Q9RPA2
(12b -derhodinosyl-)urdamycin G D-olivosyltransferase (UrdGT1b), EC 2.4.1.- - Streptomyces fradiae T#2717; GenBank AAF00215.1; UniProt Q9RPA1
aquayamycin / urdamycinone B L-rhodinosyltransferase (UrdGT1c), EC 2.4.1.- - Streptomyces fradiae T#2717; GenBank AAF00217.1; UniProt Q9RP99
D-olivosyltransferase (UrdGT2), EC 2.4.1.- - Streptomyces fradiae T#2717; GenBank AAF00209.1; UniProt Q9RPA7; PDB 2P6P
dTDP-L-rhodosamine:aklavinone α-L-rhodosaminyltransferase (AknS), EC 2.4.1.- - Streptomyces galilaeus ATCC 31615; GenBank AAF73455.1; UniProt Q9L4U6
β-olivosyltransferase (LndGT1), EC 2.4.1.- - Streptomyces globisporus 1912; GenBank AAS20331.1; UniProt Q6QR18
D-olivosyltransferase (CmmGIV), EC 2.4.1.- - Streptomyces griseus subsp. griseus ATCC 13273; GenBank CAE17547.1; UniProt Q70J68
premithramycin A1 / deacteyl-prechromomycin A3 D-olivosyltransferase (CmmGII), EC 2.4.1.- - Streptomyces griseus subsp. griseus ATCC 13273; GenBank CAE17548.1; UniProt Q70J67
D-olivosyltransferase (CmmGIII), EC 2.4.1.- - Streptomyces griseus subsp. griseus ATCC 13273; GenBank CAE17545.1; UniProt Q70J70
dideacetyl-prechromomycin A4 D-olivosyltransferase (CmmGI), EC 2.4.1.- - Streptomyces griseus subsp. griseus ATCC 13273; GenBank CAE17535.1; UniProt Q70J80
dTDP-vicenisamine: vicenilactam β-vicenisaminyltransferase (VinC), EC 2.4.1.- - Streptomyces halstedii HC34; GenBank BAD08357.1; UniProt Q76KZ6; PDB 3WAD, 3WAG
TDP-nogalamine : 3prime,4prime-demethoxynogalose-1-hydroxynogalamycinone nogalaminyltransferase (SnogD), EC 2.4.1.- - Streptomyces nogalater; GenBank AAF01811.1; UniProt Q9RN61; PDB 4AMB, 4AMG, 4AN4
GDP-mycosamine: nystatin [macrolide] β-mycosaminyltransferase (NysDI), EC 2.4.1.- - Streptomyces noursei ATCC 11455; GenBank AAF71773.1; UniProt A0A1B2GJF9, Q9L4W6
cosmomycin α-L-rhodosaminyltransferase (CosG), EC 2.4.1.- - Streptomyces olindensis DAUFPE 5622; GenBank ABC00729.1; UniProt Q2PZR4
dTDP-L-Rha: 8-demethyl-tetracenomycin C α-L-rhamnosyltransferase / elloramycin glycosyltransferase (ElmGT), EC 2.4.1.- - Streptomyces olivaceus; GenBank CAC16413.2; UniProt Q9F2F9
β-mycosaminyltransferase (FscMI), EC 2.4.1.- - Streptomyces sp. FR-008; GenBank AAQ82555.1; UniProt A0A0S1UXD8, Q6W5Q9
TDP-D-chalcose: macrolide chalcosyltransferase / TDP-D-desosamine: macrolide D-desosaminyltransferase (GerTII), EC 2.4.1.- - Streptomyces sp. KCTC 0041BP; GenBank ABB52547.1; UniProt Q331Q0
steffimycin L-rhamnosyltransferase (StfG), EC 2.4.1.- - Streptomyces steffisburgensis ISP 5547; GenBank CAJ42338.1; UniProt Q2P9Y9
TDP-D-desosamine: 10-deoxymethynolide/narbonolide desosaminyltransferase (DesVII), EC 2.4.1.- - Streptomyces venezuelae; GenBank AAC68677.1; UniProt Q9ZGH7
UDP-glycosyltransferase 12 (fragment) (ApUGT12, UGT86C11), EC 2.4.1.- - Andrographis paniculata; GenBank QZJ84683.1
UDP-Glc: chalcone 4'-O-β-glucosyltransferase (Am4'CGT), EC 2.4.1.286 - Antirrhinum majus; GenBank BAE48239.1; UniProt Q33DV3
UDP-GlcA: scutellarein 7-O-β-glucuronosyltransferase (AmUGTcg10;UGT88D4) (UGT88D4), EC 2.4.1.- - Antirrhinum majus; GenBank BAG31945.1; UniProt B2NIC9
UDP-Apif: flavonoid 7-O-glucoside β-1,2-apiosyltransferase (AgApiT; UGT94AX1), EC 2.4.2.25 - Apium graveolens; GenBank BDH72951.1; UniProt A0AA52HX43
UDP-Glc: indole-3-carboxylic acid-, coniferyl alcohol-, flavonoid 7-O-glucosyltransferase (At4g34135; UGT73B2), EC 2.4.1.237, 2.4.1.35 - Arabidopsis thaliana; GenBank AAK59668.1; UniProt F4JKK6, Q8L9I7, Q94C57, W8QND5
UDP-Glc: flavonoid O7-β-glucosyltransferase / UDP-Glc:phenol β-glucosyltransferase (At4g34138; AtUGT73B1), EC 2.4.1.35 - Arabidopsis thaliana; GenBank AAL57652.1; UniProt A0A5S9XYV4, Q56ZD5, Q8VZE9, W8PUI6
UDP-Glc: sinapoyl-alcohol-, 2,5-DHBA-, 3,4-DHBA-β-glucosyltransferase / UDP-Glc:phenol β-glucosyltransferase (At4g01070; UGT72B1), EC 2.4.1.-, 2.4.1.35 - Arabidopsis thaliana; GenBank CAB80916.1; UniProt A0A7G2F0G6, F4JHS0, O04622, Q9M156, W8Q313; PDB 2VCE, 2VCH, 2VCU, 2VG8
UDP-glucose:caffeoyl-3-O-β-glucosyltransferase / UDP-Glc:phenol β-glucosyltransferase (At4g36770; UGT72C1) ), EC 2.4.1.-, 2.4.1.35 - Arabidopsis thaliana; GenBank CAB16822.1; UniProt O23205, W8PV35
UDP-Glc:phenol β-glucosyltransferase (At4g15280; UGT71B5), EC 2.4.1.35 - Arabidopsis thaliana; GenBank CAB10307.1; UniProt A0A1P8B3E2, A0A654FPF5, O23382
UDP-Glc: 4-hydroxybenzoate 4-O-β-glucosyltransferase / UDP-Glc:phenol β-glucosyltransferase (At4g15480; UGT84A1), EC 2.4.1.194, 2.4.1.35 - Arabidopsis thaliana; GenBank AAN72025.1; UniProt A0A384L7H0, O23400, Q5XF20, Q8H0V7, W8Q6K4
UDP-Glc: indole-3-carboxylic acid-, synapate-, 4-coumarate glucosyltransferase (At4g15490; UGT84A3), EC 2.4.1.35 - Arabidopsis thaliana; GenBank AAL15277.1; UniProt O23401, Q8LB44, W8QNG3
UDP-Glc:sinapate 1-O-β-glucosyltransferase / UDP-Glc:phenol β-glucosyltransferase (At4g15500; UGT84A4), EC 2.4.1.120, 2.4.1.35 - Arabidopsis thaliana; GenBank AAS99717.1; UniProt A0A654FPN8, O23402, W8PUL7
indole-3-acetate β-glucosyltransferase / UDP-Glc:phenol β-glucosyltransferase (At4g15550; UGT75D1), EC 2.4.1.121, 2.4.1.35 - Arabidopsis thaliana; GenBank AAB58497.1; UniProt O04930, O23406, Q93Z19, W8PV63
UDP-Glc zeatin O-β-glucosyltransferase / UDP-Glc:phenol β-glucosyltransferase (At2g36750; UGT73C1), EC 2.4.1.203, 2.4.1.35 - Arabidopsis thaliana; GenBank AAD20151.1; UniProt A0A384LF39, Q9ZQ99, W8Q3B6; PDB 9X43
UDP-Glc:phenol β-glucosyltransferase (At2g36770; UGT73C4), EC 2.4.1.35 - Arabidopsis thaliana; GenBank AAD20153.1; UniProt A0A5S9X538, Q9ZQ97, W8QNU5
UDP-Glc:phenol β-glucosyltransferase (At2g36780; UGT73C3), EC 2.4.1.35 - Arabidopsis thaliana; GenBank AAD20154.1; UniProt A0A5S9X4R7, Q9ZQ96, W8PUY4
zeatin O-β-glucosyltransferase / UDP-Glc:phenol β-glucosyltransferase (At2g36790; UGT73C6), EC 2.4.1.203, 2.4.1.35 - Arabidopsis thaliana; GenBank AAD20155.1; UniProt A0A654EZH4, Q9ZQ95, Q9ZQ95, W8PVK2
zeatin O-β-glucosyltransferase 3; UDP-Glc:phenol β-glucosyltransferase (At2g36800; UGT73C5), EC 2.4.1.203, 2.4.1.35 - Arabidopsis thaliana; GenBank AAD20156.1; UniProt A0A654F0W6, Q9ZQ94, W8Q3B1
UDP-Glc: salicylic acid/ indole-3-carboxylic acid / coniferyl alcohol / 2-HBA / BA-β-glucosyltransferase (At2g43840; UGT74F1), EC 2.4.1.35 - Arabidopsis thaliana; GenBank AAB64022.1; UniProt A0A384LDG7, F4IS54, O22820, W8Q6W5
UDP-Glc: salicylic acid / anthranilate / BA-β-glucosyltransferase (At2g43820; UGT74F2) (salicylic acid glucose ester-forming), EC 2.4.1.35 - Arabidopsis thaliana; GenBank AAB64024.1; UniProt A0A384KK07, O22822, Q705R3, Q705R4, W8Q3A1; PDB 5U6M, 5U6N, 5U6S, 5V2J, 5V2K
UDP-Glc: phenol β-glucosyltransferase (At2g18570; UGT72D1), EC 2.4.1.35 - Arabidopsis thaliana; GenBank AAD12210.1; UniProt A0A654ETZ0, Q8RWA6, Q9ZU72, W8Q3H0
At4g34130 (2,5-DHBA- and 2,4-DHBA-β-glucosyltransferase), EC 2.4.1.- - Arabidopsis thaliana; GenBank CAA17559.1; UniProt O49492
UDP-Glc:thiohydroximate S-glucosyltransferase / UDP-Glc:phenol β-glucosyltransferase (At1g24100; UGT74B1), EC 2.4.1.195, 2.4.1.35 - Arabidopsis thaliana; GenBank AAC00570.1; UniProt A0A178WKT6, O48676
UDP-Glc:phenol β-glucosyltransferase; UDP-Glc: sinapyl alcohol β-glucosyltransferase (At5g26310; UGT72E3), EC 2.4.1.-, 2.4.1.35 - Arabidopsis thaliana; GenBank AAC26233.1; UniProt A0A384LDU2, O81498, W8QN72
At3g07020/F17A9.17 (UDP-Glc: sterol glucosyltransferase;Sgt;Ugt80A2), EC 2.4.1.173 - Arabidopsis thaliana; GenBank CAB06082.1; UniProt A0A1I9LNA9, C0Z2R7, O23649, Q93ZJ2, Q9M8Z7, W8PUV4
UDP-Glc:indole-3-acetate β-glucosyltransferase / UDP-Glc:phenol β-glucosyltransferase (At2g23260; UGT84B1), EC 2.4.1.35 - Arabidopsis thaliana; GenBank AAB87119.1; UniProt O22182, W8PVP7
UDP-Glc:phenol β-glucosyltransferase (At2g23250; UGT84B2), EC 2.4.1.35 - Arabidopsis thaliana; GenBank AAB87106.1; UniProt O22183, W8PV14
UDP-Glc:phenol β-glucosyltransferase (At3g46720; UGT76E5), EC 2.4.1.35 - Arabidopsis thaliana; GenBank CAB51193.1; UniProt Q9STE6
UDP-Glc:phenol β-glucosyltransferase (At3g46690; UGT76E4), EC 2.4.1.35 - Arabidopsis thaliana; GenBank CAB51196.1; UniProt Q8GZ65, Q9STE3, W8Q337
UDP-Glc:phenol β-glucosyltransferase (At3g46670; UGT76E11), EC 2.4.1.35 - Arabidopsis thaliana; GenBank CAB62337.1; UniProt A0A384KN75, Q8LFF5, Q9SNB1, W8PUR9
UDP-Glc:phenol β-glucosyltransferase (At3g46660; UGT76E12), EC 2.4.1.35 - Arabidopsis thaliana; GenBank AAK82559.1; UniProt A0A654FDF0, Q94AB5, Q9SNB2, W8QNL7
UDP-L-rhamnose: flavonol-3-O-rhamnosyltransferase / UDP-Glc:phenol β-glucosyltransferase (At1g30530; AtUGT78D1), EC 2.4.1.159, 2.4.1.35 - Arabidopsis thaliana; GenBank AAF19756.1; UniProt A0A5S9WIX0, Q9S9P6, Q9S9P6, W8PVA4
UDP-Glc:phenol β-glucosyltransferase (At3g53160UGT73C7), EC 2.4.1.35 - Arabidopsis thaliana; GenBank CAB64219.1; UniProt Q9SCP5, W8Q326
3,4-DHBA-, 4-HBA-, 2,4-DHBA- and 2,5-DHBA-β-glucosyltransferase / UDP-Glc:phenol β-glucosyltransferase (At1g73880; UGT89B1), EC 2.4.1.194, 2.4.1.35 - Arabidopsis thaliana; GenBank AHL38877.1; UniProt Q8RWP1, Q9C9B0, W8PV55
anthocyanin 5-O-glucosyltransferase (UGT75C1;At4g14090), EC 2.4.1.- - Arabidopsis thaliana; GenBank AAL69494.1; UniProt Q0WW21, W8Q6K8
UDP-Glc: coniferyl aldehyde / sinapyl aldehyde β-glucosyltransferase; UDP-Glc:phenol β-glucosyltransferase (At3g50740; UGT72E1), EC 2.4.1.-, 2.4.1.35 - Arabidopsis thaliana; GenBank AAK83619.1; UniProt Q94A84, Q9S7R8
UDP-Glc:phenol β-glucosyltransferase (At1g78270; UGT85A4), EC 2.4.1.35 - Arabidopsis thaliana; GenBank AAF71803.1; UniProt A0A654EV58, Q9M9E7, W8PV43
UDP-L-Rha: flavonol α-7-O-L-rhamnosyltransferase (At1g06000; UGT89C1), EC 2.4.1.- - Arabidopsis thaliana; GenBank AAF80123.1; UniProt A0MDY2, Q1G3D2, Q8LGD9, Q9LNE6, W8PVE7; PDB 6IJ7, 6IJ9, 6IJA, 6IJD
UDP-Glc:phenol β-glucosyltransferase (At1g05560; UGT75B1), EC 2.4.1.35 - Arabidopsis thaliana; GenBank AAF79730.1; UniProt A0A1P8AP70, A0A384LJH7, Q9LR44, W8QPC2
3,4-DHBA- and 2,5-DHBA-β-glucosyltransferase (UGT71C4; At1g07250), EC 2.4.1.-, 2.4.1.35 - Arabidopsis thaliana; GenBank AAG18592.1; UniProt A0A384KNH2, Q94BM9, Q9LML6, W8QPB7
UDP-Glc: indole-3-carboxylic acid-, sinapoyl-alcohol-glucosyltransferase (UGT71C3;At1g07260/F10K1.3), EC 2.4.1.-, 2.4.1.35 - Arabidopsis thaliana; GenBank AAF82195.1; UniProt Q9LML7, W8PVE2
UDP-Glc:phenol β-glucosyltransferase (At5g59590; UGT76E2), EC 2.4.1.35 - Arabidopsis thaliana; GenBank BAA97493.1; UniProt A0A384KI83, Q9LTH2, W8PUA4
UDP-Glc:phenol β-glucosyltransferase (At5g59580; UGT76E1), EC 2.4.1.35 - Arabidopsis thaliana; GenBank BAA97492.1; UniProt Q9LTH3, W8QN43
UDP-Glc: coniferyl alcohol β-glucosyltransferase (UGT72E2;At5g66690/MSN2.8), EC 2.4.1.-, 2.4.1.35 - Arabidopsis thaliana; GenBank BAA97275.1; UniProt A0A5S9YHL2, Q8LEG2, Q9LVR1, W8PUV8
UDP-Glc:phenol β-glucosyltransferase (At1g22370; UGT85A5), EC 2.4.1.35 - Arabidopsis thaliana; GenBank AAF87255.1; UniProt Q94BU0, Q9LMF0, W8PVB6
UDP-Glc:phenol β-glucosyltransferase (At3g16520; UGT88A1), EC 2.4.1.35 - Arabidopsis thaliana; GenBank BAB01151.1; UniProt A0A654F941, B9DI61, Q8L9U9, Q9LK73, W8PUU0
UDP-Glc: phenol β-glucosyltransferase (At3g21800; UGT71B8), EC 2.4.1.35 - Arabidopsis thaliana; GenBank BAB02842.1; UniProt Q9LSY4, W8Q6R8
UDP-Glc:phenol β-glucosyltransferase (At3g21780; UGT71B6) (abscisic acid β-glucosyltransferase), EC 2.4.1.-, 2.4.1.35 - Arabidopsis thaliana; GenBank BAB02840.1; UniProt Q9LSY6, W8Q353
2,5-DHBA-, 3,4-DHBA, 2,4-DHBA- and 4-HBA-β-glucosyltransferase (At3g21750; UGT71B1), EC 2.4.1.-, 2.4.1.35 - Arabidopsis thaliana; GenBank BAB02837.1; UniProt Q9ASY6, Q9LSY9, W8PUT5
UDP-Glc: indole-3-carboxylic acid-, sinapoyl-alcohol-, sinapate glucosyltransferase / UDP-Glc:phenol β-glucosyltransferase (At3g21560; UGT84A2), EC 2.4.1.120, 2.4.1.35 - Arabidopsis thaliana; GenBank AAN13000.1; UniProt A0A384L2P1, Q8RX23, Q9LVF0, W8QNN5
UDP-Glc:phenol β-glucosyltransferase (At1g01420; UGT72B3), EC 2.4.1.35 - Arabidopsis thaliana; GenBank AAF97321.1; UniProt A0A1P8AUD8, Q9LNI1, W8PW48
UDP-Glc:phenol β-glucosyltransferase (At1g07240; UGT71C5), EC 2.4.1.35 - Arabidopsis thaliana; GenBank AAG18591.1; UniProt A0A384KDE5, Q9FE68, W8Q7E2
UDP-Glc: scopoletin / 3,4-DHBA- / 3-HBA-3-O-β-glucosyltransferase (UGT71C1;At2g29750), EC 2.4.1.-, 2.4.1.35 - Arabidopsis thaliana; GenBank AAC35226.1; UniProt O82381, W8Q707, O82382, W8Q3E5
UDP-Glc: phenol β-glucosyltransferase (At2g29730; UGT71D1), EC 2.4.1.35 - Arabidopsis thaliana; GenBank AAC35239.1; UniProt O82383, W8PVN2
UDP-Glc:phenol β-glucosyltransferase (At2g15480; UGT73B5), EC 2.4.1.35 - Arabidopsis thaliana; GenBank AAD17392.1; UniProt F4IIG3, Q8L7Q5, Q9ZQG4, W8Q735
3,4-DHBA- and 2,5-DHBA-β-glucosyltransferase / UDP-Glc:phenol β-glucosyltransferase (At2g15490; UGT73B4), EC 2.4.1.-, 2.4.1.35 - Arabidopsis thaliana; GenBank AAP37678.1; UniProt A0A384KAI6, F4IIG6, Q7Y232, Q9ZQG3, W8QNZ5
trans-zeatin (cytokinin) O-glucosyltransferase (UGT85A1;At1g22400/F12K8.26), EC 2.4.1.203 - Arabidopsis thaliana; GenBank AAF18537.1; UniProt Q9SK82, W8Q3R5
UDP-Glc: quercetin 3-O-glucosyltransferase / 3,4-DHBA-/4-HBA-4-O-β-glucosyltransferase (At5g17050; UGT78D2), EC 2.4.1.194, 2.4.1.91, 2.4.1.35 - Arabidopsis thaliana; GenBank CAC01718.1; UniProt A0A384L9K8, Q9LFJ8, W8PUE7
UDP-β-L-Ara: α-L-arabinosyltransferase (AtUGT78D3;At5g17030), EC 2.4.2.- - Arabidopsis thaliana; GenBank CAC01716.1; UniProt A0A384LMC1, Q9LFK0, W8QN92
At5g05870/K18J17.2 (cytokinin glucosyltransferase; UGT76C1), EC 2.4.1.203 - Arabidopsis thaliana; GenBank BAB10792.1; UniProt Q0WRJ5, Q9FI99, W8PUG4
At5g05860/MJJ3.28 (cytokinin glucosyltransferase; UGT76C2), EC 2.4.1.203 - Arabidopsis thaliana; GenBank BAB10791.1; UniProt Q9FIA0, W8QNB5
UDP-Glc: phenol β-glucosyltransferase (At5g05880; UGT76C4), EC 2.4.1.35 - Arabidopsis thaliana; GenBank BAB10793.1; UniProt A0A068FHS2, A0A654FYW3, Q9FI98
UDP-Glc: coniferyl alcohol β-glucosyltransferase / UDP-Glc:phenol β-glucosyltransferase (At4g34131; UGT73B3), EC 2.4.1.-, 2.4.1.35 - Arabidopsis thaliana; GenBank AAL32831.1; UniProt Q8W491, W8Q6H7, A0A859N7A4
flavone-C-glucosytransferase (AeCGTa), EC 2.4.1.- - Arisaema erubescens; GenBank QLF98867.1; UniProt A0A859N8U3
UDP-Glc: sterol glucosyltransferase (Ugt80A1), EC 2.4.1.173 - Avena sativa; GenBank CAB06081.1; UniProt O22678
UDP-GlcA: anthocyanin-3-O-glucoside β-glucuronosyltransferase (UGT94B1;BpUGAT), EC 2.4.1.- - Bellis perennis; GenBank BAD77944.1; UniProt Q5NTH0
UDP-Glc: flavonoid-O-glucosyltransferase, EC 2.4.1.- - Beta vulgaris; GenBank AAS94329.1; UniProt Q5GIG8
UDP-glucuronosyltransferase UGT1A4, EC 2.4.1.17 - Bos taurus; GenBank BAA23359.1; UniProt O18736, Q3HUQ6
UDP-Gal ceramide galactosyltransferase (Cgt; Ugt8) (fragment), EC 2.4.1.47 - Bos taurus L1 Hereford; GenBank AAI34490.1; UniProt A4IFB0, Q9BDZ8
UDP-Glc: sinapate 1,O-β-glucosyltransferase (SGT1;BnSGT1;UGT84A9), EC 2.4.1.120 - Brassica napus; GenBank AAF98390.1; UniProt Q9FYU7
steroid glycosyltransferase, EC 2.4.1.173 - Calotropis gigantea; GenBank AYC35243.1; UniProt A0A385Z7H9; PDB 7W09, 7W0K, 7W0Z, 7W10, 7W11, 7W1B, 7W1H
UDP-Glc: geraniol O-β-glucosyltransferase / UDP-glycosyltransferase 85K11 (CsGT1;UGT85K11;Csugtc30), EC 2.4.1.- - Camellia sinensis; GenBank BAO51834.1; UniProt W6JQJ7
UDP-Xyl: geranyl-β-glucopyranoside β-1,6-xylosyltransferase / UDP-glycosyltransferase 94P1 (CsGT2;UGT94P1;Csugt134), EC 2.4.2.- - Camellia sinensis; GenBank BAO51835.1; UniProt W6JNP4
UDP-Glc: sterol glucosyltransferase (UGT51C1), EC 2.4.1.173 - Candida albicans; GenBank AAD29571.1; UniProt Q5A950, Q9Y752
UDP-Glc: flavonoid glucoside β-1,6-glucosyltransferase (CaUGT3), EC 2.4.1.- - Catharanthus roseus; GenBank BAH80312.1; UniProt C5NN14
UDP-Glc: permissive steroid β-glycosyltransferase (UGT74AN3), EC 2.4.1.173 - Catharanthus roseus; GenBank AYC35244.1; UniProt A0A385Z961, W8JMV4; PDB 8IN7, 8INA, 8IND, 8INJ, 8INO, 8INV, 8WRJ, 8WRK
UDP-Glc: curcumin / curcumin-monoglucoside glucosyltransferase (Ugt2;CaUGT2), EC 2.4.1.- - Catharanthus roseus; GenBank BAD29722.1; UniProt Q6F4D5
UDP-Glc: 7-deoxyloganetin β-glucosyltransferase (Ugt6;CrUGT6;Cr-UGT6;UGT85A23), EC 2.4.1.- - Catharanthus roseus; GenBank BAK55749.1; UniProt F8WLS6
UDP-Glc: iridoid glucosyltransferase (Ugt7;CrUGT7;Cr-UGT7;UGT76A2), EC 2.4.1.- - Catharanthus roseus; GenBank BAO01108.1; UniProt U3UA11
UDP-Glc: 7-deoxyloganetic acid β-glucosyltransferase (Ugt8;CrUGT8;Cr-UGT8;UGT709C2), EC 2.4.1.- - Catharanthus roseus; GenBank BAO01109.1; UniProt U3U992, U5NH37
UDP glucuronosyltransferase UGT2A3, EC 2.4.1.17 - Cavia porcellus; GenBank AAD51732.1; UniProt Q9R110
UDP-glucuronosyltransferase 2B21 (UGT2B21), EC 2.4.1.17 - Cavia porcellus HARTLEY; GenBank BAB82476.1; UniProt Q8VIF9
UDP-Apif: flavonoid 3-O-glucoside β-1,2-apiosyltransferase (CaApiGT; UGT79B91), EC 2.4.2.- - Cicer arietinum; GenBank WMX26800.1; UniProt A0A1S2XDD2; PDB 9KSM, 9KSO, 9KSR, 9KSS, 9KSW, 9KSX, 9KSY
UDP-Glc: flavonoid C-glucosyltransferase (ChCGT;UGT708G3), EC 2.4.1.360 - Citrus hanaju; GenBank BBA18064.1; UniProt A0A224AMA5
UDP-Glc: flavonoid C-glucosyltransferase (FcCGT;UGT708G1), EC 2.4.1.360 - Citrus japonica; GenBank BBA18062.1; UniProt A0A224AM54
UDP-L-Rha: flavanone-7-O-β-glucoside α-1,2-L-rhamnosyltransferase (C12RT1; 1,2RhaT; Cm1,2RhaT; Pummelo-RhaT), EC 2.4.1.- - Citrus maxima; GenBank AAL06646.2; UniProt D0UZK1, H6WD97, Q8GVE3
UDP-Glc: flavonoid C-glucosyltransferase (CuCGT;UGT708G2), EC 2.4.1.360 - Citrus unshiu; GenBank BBA18063.1; UniProt A0A224AKZ9
UDP-Glc: limonoid β-glucosyltransferase (LGTase), EC 2.4.1.210 - Citrus unshiu; GenBank BAA93039.1; UniProt B6RNG4, B6RNG5, Q9MB73
UDP-Glc: betanidin-5-O-glucosyltransferase, EC 2.4.1.- - Cleretum bellidiforme; GenBank CAB56231.1; UniProt Q9SMG6
UDP-Glc: anthocyanidin 3-O-glucosyltransferase (Ct3GT-A;UGT78K6), EC 2.4.1.115 - Clitoria ternatea; GenBank BAF49297.1; UniProt A4F1R4; PDB 3WC4, 4REL, 4REM, 4REN, 4WHM
UDP-Glc: flavonol β-3,O-glucosyltransferase (F3GT;Co-F3GT;UGT78B3), EC 2.4.1.91 - Consolida orientalis; GenBank AEB61484.1; UniProt F8R891
UDP-Glc: benzoxazinoid[DIBOA] β-glucosyltransferase (Bx8;Co-BX8;UGT85N1), EC 2.4.1.202 - Consolida orientalis; GenBank AEB61489.1; UniProt F8R896
UDP-Glc: flavonol-3-O-glucoside β-1,2-glucosyltransferase (Ugt707b1), EC 2.4.1.- - Crocus sativus; GenBank CCG85331.1; UniProt I7ICE3
C-glycosyltransferase (CgT), EC 2.4.-.- - Dendrobium catenatum; GenBank QOD39011.1; UniProt A0A7M3U3M6
UDP-Glc:flavonoid 3-O-glucosyltransferase (DicGT1), EC 2.4.1.91 - Dianthus caryophyllus; GenBank BAD52003.1; UniProt Q60FF2
UDP-Glc: chalcononaringenin 2'-O-glucosyltransferase (DicGT4), EC 2.4.1.- - Dianthus caryophyllus; GenBank BAD52006.1; UniProt Q60FE9
UDP-Glc: chalcononaringenin 2'-O-glucosyltransferase (DicGT5), EC 2.4.1.- - Dianthus caryophyllus; GenBank BAD52007.1; UniProt Q60FE8
UDP-Glc: flavonol 3-O-glucosyltransferase (DicGT3;Dct48), EC 2.4.1.91 - Dianthus caryophyllus; GenBank BAD52005.1; UniProt Q60FF0
UDP-Glc: flavonol 3-O-glucosyltransferase (DicGT2) (probable fragment), EC 2.4.1.91 - Dianthus caryophyllus; GenBank BAD52004.1; UniProt Q60FF1
UDP-Glc: sterol glucosyltransferase (Ugt52), EC 2.4.1.173 - Dictyostelium discoideum; GenBank AAD28546.1; UniProt Q54IL5, Q9XYD4
apigenin 6-C-glucosyltransferase UGT84A57 (Wjgt1), EC 2.4.1.- - Eutrema japonicum; GenBank BBI55602.1
UDP-Glc: 2-hydroxyflavanone C-glucosyltransferase (FeCGTa;UGT708C1), EC 2.4.1.360 - Fagopyrum esculentum; GenBank BAP90360.1; UniProt A0A0A1HA03; PDB 6LLG, 6LLW, 6LLZ, 7CYW
glucuronosyltransferase (UGT1A1), EC 2.4.1.17 - Felis catus; GenBank BAA24692.1; UniProt O46423
glucuronosyltransferase (UGT1A), EC 2.4.1.17 - Felis catus; GenBank AAB96667.1; UniProt O46548
glucuronosyltransferase (UGT1A), EC 2.4.1.17 - Felis catus; GenBank AAB96668.1; UniProt O46549
flavonol O3-glucosyltransferase (UFGT), EC 2.4.1.91 - Forsythia x intermedia; GenBank AAD21086.1; UniProt Q9XF16
UDP-Glc: flavonoid-3-O-glucosyltransferase (Ufgt), EC 2.4.1.91 - Fragaria x ananassa; GenBank AAU12367.1; UniProt A0A387J036, Q5UL10
UDP-Glc: cinnamate glucosyltransferase (Sgt2;FaGT2), EC 2.4.1.177 - Fragaria x ananassa; GenBank AAU09443.1; UniProt Q66PF4
UDP-Gal: ceramide galactosyltransferase (Cgt), EC 2.4.1.47 - Gallus gallus; GenBank AAK16234.1; UniProt Q98TB5
UDP-Glc: anthocyanin 3'-O-glucosyltransferase (3'GT), EC 2.4.1.238 - Gentiana triflora; GenBank BAC54092.1; UniProt Q8H0F2
flavonol 3-O-glucosyltransferase, EC 2.4.1.91 - Gentiana triflora; GenBank BAA12737.1; UniProt Q96493
UDP-Glc: anthocyanin 5-O-glucosyltransferase (Gt5GT7), EC 2.4.1.- - Gentiana triflora; GenBank BAG32255.1; UniProt B2NID7
anthocyanin 5-O-glucosyltransferase (Hgt8), EC 2.4.1.- - Glandularia x hybrida; GenBank AAY01450.1; UniProt Q9ZR25
2-hydroxyflavanone C-glucosyltransferase (UGT708D1), EC 2.4.1.360 - Glycine max; GenBank ACU22927.1; UniProt C6TJ37, I1L3T1
UDP-L-Rha: flavonol 3-O-glucoside α-1,6-L-rhamnosyltransferase (GmF3G6″Rt-a; GmF3G6R-b; UGT79A6; Fg2), EC 2.4.1.- - Glycine max; GenBank BAN91401.1; UniProt I1LCI8, U3THC0
UDP-Glc: isoflavone 7-O-glucosyltransferase (GmIF7GT;UGT88E3), EC 2.4.1.170 - Glycine max; GenBank BAF64416.1; UniProt A6BM07, I1MPF3
di‐C‐glycosyltransferase (GgCGT), EC 2.4.1.360 - Glycyrrhiza glabra; GenBank QGL05036.1; UniProt A0A6I8WFN2; PDB 6L5P, 6L5Q, 6L5R, 6L5S, 6L7H, 8ZNM
UDP-Glc: glycyrrhetinic acid β-3-O-glucosyltransferase (GuUGT), EC 2.4.1.- - Glycyrrhiza uralensis; GenBank QHB92961.1; UniProt A0A6B9MEN6
flavone-C-arabinosytransferase (GuCGTb), EC 2.4.1.- - Glycyrrhiza uralensis; GenBank QLF98866.1; UniProt A0A859N6U6
flavone C-glycosyltransferase (GuCGTa), EC 2.4.1.- - Glycyrrhiza uralensis; GenBank QLF98865.1; UniProt A0A859N8S7
UDP-Apif: flavonoid 7-O-glucoside β-1,2-apiosyltransferase (GuApiGT; UGT79B74; MSTRG.23171.4), EC 2.4.2.25 - Glycyrrhiza uralensis; GenBank WMX18668.1; UniProt A0AA51Z2W4; PDB 8HZZ
β-glucuronosyltransferase (73P12;Ugt73p12), EC 2.4.1.17 - Glycyrrhiza uralensis Hokkaido-iryodai; GenBank BBN60799.1; UniProt A0A5A4WN00; PDB 7C2X
UDP-Gal ceramide 1-β-galactosyltransferase / cerebroside synthase (CGalT; UGT8), EC 2.4.1.47 - Homo sapiens; GenBank AAC50565.1; UniProt B3KXU7, B4DG70, Q16880
UDP-GlcA: glucuronosyltransferase 2B17 (Ugt2b17), EC 2.4.1.17 - Homo sapiens; GenBank AAC25491.1; UniProt O75795; PDB 7YAN